Organism: Helianthus annuus
Source: MapMan bin assignment (PLAZA 5.0)

Genes assigned to this bin (2):
- HanXRQChr02g0031491
- HanXRQChr09g0275481

MapMan bin: Vesicle trafficking > endocytic trafficking > ESCRT-mediated sorting > ESCRT-III complex > associated component VPS46/CHMP1
Identifier: 22.4.1.3.5
Parent bin: Vesicle trafficking > endocytic trafficking > ESCRT-mediated sorting > ESCRT-III complex
